scopoletin biosynthesis

Organism: Zea mays CML277
Source: MaizeGDB_E2P2_CML277 E2P2 pathway table (computationally predicted pathway/genome database)

Identifier: PWY-6792
Pathway class: Coumarins Biosynthesis
Linked pathways: (E)-caffeoyl-CoA -> phenylpropanoid biosynthesis
Evidence in the reference record: experimental
References: PMID 18547395

Summary (from the reference record of this pathway):
Scopoletin (7-hydroxy-6-methoxy coumarin) is a hydroxycoumarin. It is found in a number of plant species including Arabidopsis, cassava, sweet potato, sunflower, cotton and tobacco [PMID 19004461, 18547395]. Scopoletin is thought to be involved in plant defense responses. In tobacco, accumulation of scopoletin was shown to strongly correlate with tobacco mosaic virus-induced localized acquired resistance [PMID 12060240]. Scopoletin was indicated to have many pharmacological effects as well, such as antidepressant [PMID 20599906], anti-arthritic [PMID 21078410], anti-gastro-esophageal inflammatory [PMID 21163341], potential in ameliorate insulin resistance [PMID 20886413], and potential in treatment of hypertriglyceridemia [PMID 17786283]. In addition, it was also shown to have antitermite activity [PMID 20563628]. The biosynthesis pathway leading to scopoletin in plants is still largely unclear. Genetic and biochemical evidence in Arabidopsis supports that, in this plant, scopoletin is derived from feruloyl-CoA, not ferulate [PMID 18547395] as previously thought. A 2-oxoglutarate-dependent dioxygenase is responsible for the ortho-hydroxylation of feruloyl-CoA, an important branch point from lignin biosynthesis. Ortho-hydroxylation of the feruloyl-CoA aromatic ring is followed by trans-cis isomerization of the side chain, and subsequent lactonization to close the ring and yield scopoletin. The mechanism of the E-Z isomerization step in the biosynthesis of coumarins varies between genera or even species, for being either light-dependent photoisomerization or light-independent enzyme catalyzed isomerization [PMID 19004461]. It is not clear what mechanism is involved in the above depicted scopoletin biosynthesis pathway in Arabidopsis.

Reactions in order:
1. S-adenosyl-L-methionine + (E)-caffeoyl-CoA => H+ + feruloyl-CoA + S-adenosyl-L-homocysteine (EC 2.1.1.104; CAFFEOYL-COA-O-METHYLTRANSFERASE-RXN)
   enzyme: caffeoyl-CoA O-methyltransferase, encoded by Zm00024ab202760, Zm00024ab202770, Zm00024ab267630, Zm00024ab276520, Zm00024ab383850, Zm00024ab425750
2. feruloyl-CoA + 2-oxoglutarate + dioxygen => 6'-hydroxyferuloyl-CoA + succinate + CO2 (EC 1.14.11; RXN-12349)
   no enzyme is linked to this step in the database
3. 6'-hydroxyferuloyl-CoA => scopoletin + coenzyme A (RXN-12350; spontaneous)

Genes (6): Zm00024ab202760, Zm00024ab202770, Zm00024ab267630, Zm00024ab276520, Zm00024ab383850, Zm00024ab425750
